# Protein biosynthesis > translation initiation

Organism: Sequoiadendron giganteum
Source: MapMan bin assignment (PLAZA 5.0)

Protein biosynthesis > translation initiation > Pre-Initiation Complex (PIC) module (42):
SEGI_36259 SEGI_35396 SEGI_02297 SEGI_19874 SEGI_23309 SEGI_36393 SEGI_28578 SEGI_03238 SEGI_16626 SEGI_33445 SEGI_25691 SEGI_14040 SEGI_12249 SEGI_21043 SEGI_24692 SEGI_05890 SEGI_26805 SEGI_28709 SEGI_19103 SEGI_26246 SEGI_06546 SEGI_12156 SEGI_08931 SEGI_30298 SEGI_21861
SEGI_03369 SEGI_16143 SEGI_24209 SEGI_21003 SEGI_02227 SEGI_03982 SEGI_04226 SEGI_25059 SEGI_02915 SEGI_21232 SEGI_30534 SEGI_23595 SEGI_10330 SEGI_35994 SEGI_14379 SEGI_12975 SEGI_08545

Protein biosynthesis > translation initiation > mRNA loading (17):
SEGI_00624, SEGI_06944, SEGI_09737, SEGI_10819, SEGI_11597, SEGI_11612, SEGI_13857, SEGI_18333, SEGI_18854, SEGI_19721, SEGI_23117, SEGI_23845, SEGI_23855, SEGI_24826, SEGI_31383, SEGI_32524, SEGI_41195

Protein biosynthesis > translation initiation > eIF2A-eIF5B initiator tRNA carrier complex (2):
SEGI_32957, SEGI_17464

Identifier: 17.4
Parent bin: Protein biosynthesis
Child terms with annotated genes: Protein biosynthesis > translation initiation > Pre-Initiation Complex (PIC) module (42); Protein biosynthesis > translation initiation > mRNA loading (17); Protein biosynthesis > translation initiation > eIF2A-eIF5B initiator tRNA carrier complex (2)
